Organism: Oryza sativa ssp. indica
Source: MapMan bin assignment (PLAZA 5.0)

Genes assigned to this bin (1):
- OsR498G0917485600.01

MapMan bin: Cell cycle organisation > germline development > gamete fusion > gamete adhesion factor (GEX2)
Identifier: 13.7.2.3
Parent bin: Cell cycle organisation > germline development > gamete fusion
